MapMan bin: RNA processing > RNA modification > N6-threonylcarbamoylation > KEOPS/EKC threonylcarbamoyl-AMP synthase complex > component KAE1
Species: Carica papaya
Database: MapMan bin assignment (PLAZA 5.0)
Identifier: 16.5.2.2.1
Parent bin: RNA processing > RNA modification > N6-threonylcarbamoylation > KEOPS/EKC threonylcarbamoyl-AMP synthase complex

Genes assigned to this bin (1):
- Cpa.g.sc9.295
